Ligand: Pag.A18G000693.1.v3.1
Organism: Populus alba x Populus glandulosa

Receptors in cell-cell communication lists:
Pag.A13G001032.9.v3.1: listed by PlantPhoneDB; from orthologs